Organism: Brachyspira hyodysenteriae WA1. Proteins placed by automatic annotation (unreviewed entries).

Sub-pathway: L-homoserine from L-aspartate
Step 1 of 3: aspartate kinase (EC 2.7.2.4). Genes: BHWA1_01701 (A0A3B6VEY2)
  L-aspartate + ATP = 4-phospho-L-aspartate + ADP [RHEA:23776]
Step 2 of 3: aspartate-semialdehyde dehydrogenase (EC 1.2.1.11). Genes: asd (BHWA1_01648, A0A3B6VHS3)
  L-aspartate 4-semialdehyde + phosphate + NADP(+) = 4-phospho-L-aspartate + NADPH + H(+) [RHEA:24284]
Step 3 of 3: homoserine dehydrogenase (EC 1.1.1.3). Genes: BHWA1_00358 (A0A3B6VF57)
  L-homoserine + NADP(+) = L-aspartate 4-semialdehyde + NADPH + H(+) [RHEA:15761]

Sub-pathway: L-methionine from L-homocysteine (MetH route)
Step 1 of 1: methionine synthase (EC 2.1.1.13). Genes: metH (BHWA1_00464, A0A3B6V9K9)
  (6S)-5-methyl-5,6,7,8-tetrahydrofolate + L-homocysteine = (6S)-5,6,7,8-tetrahydrofolate + L-methionine [RHEA:11172]

Sub-pathway: O-acetyl-L-homoserine from L-homoserine
Step 1 of 1: homoserine O-acetyltransferase (EC 2.3.1.31). Genes: metXA (BHWA1_01510, A0A3B6VAP0)
  L-homoserine + acetyl-CoA = O-acetyl-L-homoserine + CoA [RHEA:13701]

Pathway: L-methionine biosynthesis via de novo pathway (amino-acid biosynthesis) in Brachyspira hyodysenteriae WA1.
